# Non-homologous end-joining - Bradyrhizobium guangdongense
KEGG pathway bgq03450
Organism: Bradyrhizobium guangdongense (Prokaryotes > Bacteria > Alphaproteobacteria > Bradyrhizobium)
Projected from a reference pathway through KEGG orthologs, so not all of it need apply to this organism.
Class: Genetic Information Processing > Replication and repair

Genes
- X265_11585: Ku protein [K10979]
- X265_25405: Ku protein [K10979]
- X265_05935: Ku protein [K10979]
- X265_09365: Ku protein [K10979]
- X265_30175: DNA ligase [K01971; EC 6.5.1.1]
- X265_30290: ATP-dependent DNA ligase [K01971; EC 6.5.1.1]
- ligD (X265_09370): DNA ligase D [K01971; EC 6.5.1.1]
- X265_03550: DNA ligase [K01971; EC 6.5.1.1]
- X265_03570: ATP-dependent DNA ligase [K01971; EC 6.5.1.1]
- X265_12015: DNA ligase [K01971; EC 6.5.1.1]
- X265_05970: DNA ligase [K01971; EC 6.5.1.1]
